L-fucose degradation in Clostridium chauvoei JF4335

Class: Carbohydrate degradation. Proteins placed by automatic annotation (unreviewed entries).

Sub-pathway: L-lactaldehyde and glycerone phosphate from L-fucose
Step 1 of 3: L-fucose isomerase (EC 5.3.1.25). Genes: fucI (CCH01_13280, S6EZD1)
  L-fucose = L-fuculose [RHEA:17233]
